Protein biosynthesis > translation initiation > Pre-Initiation Complex (PIC) module > eIF2 Met-tRNA binding factor activity > eIF2-GTP hydrolysis activating factor (eIF5)
Sequoiadendron giganteum, MapMan bin assignment (PLAZA 5.0)

Identifier: 17.4.1.2.2
Parent bin: Protein biosynthesis > translation initiation > Pre-Initiation Complex (PIC) module > eIF2 Met-tRNA binding factor activity

Genes assigned to this bin (2):
- SEGI_16143
- SEGI_35994
